Organism: Davidia involucrata
Source: MapMan bin assignment (PLAZA 5.0)

Genes assigned to this bin (3):
- Dinv15813
- Dinv26937
- Dinv42238

MapMan bin: Chromatin organisation > post-translational histone modification > histone lysine methylation > class-I histone methyltransferase activities > PRC2 histone methylation complex > associated protein factors > PRC2-recruiting factor (TRB)
Identifier: 12.3.3.2.1.2.1
Parent bin: Chromatin organisation > post-translational histone modification > histone lysine methylation > class-I histone methyltransferase activities > PRC2 histone methylation complex > associated protein factors
